Vesicle trafficking > post-Golgi trafficking > coat protein recruiting > ARF-GTPase activation > class I ARF-GAP protein
Ananas comosus, MapMan bin assignment (PLAZA 5.0)

Identifier: 22.3.2.3.1
Parent bin: Vesicle trafficking > post-Golgi trafficking > coat protein recruiting > ARF-GTPase activation

Genes assigned to this bin (3):
- Aco007703
- LOC109710056 (ADP-ribosylation factor GTPase-activating protein AGD3)
- LOC109713734 (ADP-ribosylation factor GTPase-activating protein AGD3-like)
